A KEGG organism pathway
Organism: Campylobacter devanensis (Prokaryotes > Bacteria > Campylobacterota > Campylobacter)
Genes are placed on KEGG's reference pathway by orthology. The organism may not use every step.

[Genes]
  cysE (CIGN_0950): serine O-acetyltransferase [K00640; EC 2.3.1.30]
  CIGN_0561: alginate O-acetyltransferase complex protein AlgI [K19294]

Name of this pathway: Exopolysaccharide biosynthesis - Campylobacter devanensis
KEGG pathway cdev00543
Class: Metabolism > Glycan biosynthesis and metabolism
